Organism: Nesterenkonia sphaerica. Proteins placed by automatic annotation (unreviewed entries).

Sub-pathway: L-seryl-tRNA(Sec) from L-serine and tRNA(Sec)
Step 1 of 1: serine--tRNA ligase (EC 6.1.1.11). Genes: serS (FEF27_11330, A0A5R9A2B5)
  tRNA(Sec) + L-serine + ATP = L-seryl-tRNA(Sec) + AMP + diphosphate + H(+) [RHEA:42580]
  tRNA(Ser) + L-serine + ATP = L-seryl-tRNA(Ser) + AMP + diphosphate + H(+) [RHEA:12292]

Sub-pathway: selenocysteinyl-tRNA(Sec) from L-seryl-tRNA(Sec) (bacterial route)
Step 1 of 1: L-seryl-tRNA(Sec) selenium transferase (EC 2.9.1.1). Genes: selA (FEF27_12070, A0A5R9A242)
  L-seryl-tRNA(Sec) + selenophosphate + H(+) = L-selenocysteinyl-tRNA(Sec) + phosphate [RHEA:22728]

Pathway: selenocysteinyl-tRNA(Sec) biosynthesis (aminoacyl-trna biosynthesis) in Nesterenkonia sphaerica.
